Organism: Halorubrum halodurans. Proteins placed by automatic annotation (unreviewed entries).

Sub-pathway: menaquinol from 1,4-dihydroxy-2-naphthoate
Step 1 of 2: 1,4-dihydroxy-2-naphthoate polyprenyltransferase (EC 2.5.1.74). Genes: menA (DJ70_01430, A0A256IRD7)
  an all-trans-polyprenyl diphosphate + 1,4-dihydroxy-2-naphthoate + H(+) = a 2-demethylmenaquinol + CO2 + diphosphate [RHEA:26478]

Not placed at a step:
Member: o-succinylbenzoate synthase (EC 4.2.1.113). Genes: menC (DJ70_01425, A0A256IRF6)
  (1R,6R)-6-hydroxy-2-succinyl-cyclohexa-2,4-diene-1-carboxylate = 2-succinylbenzoate + H2O [RHEA:10196]
Member: 2-succinyl-5-enolpyruvyl-6-hydroxy-3-cyclohexene-1-carboxylic-acid synthase (EC 2.2.1.9). Genes: menD (DJ70_16155, A0A256IAH6)
  isochorismate + 2-oxoglutarate + H(+) = 5-enolpyruvoyl-6-hydroxy-2-succinyl-cyclohex-3-ene-1-carboxylate + CO2 [RHEA:25593]
Member: 1,4-dihydroxy-2-naphthoyl-CoA synthase (EC 4.1.3.36). Genes: menB (DJ70_15480, A0A256IBR6)
  2-succinylbenzoyl-CoA + H(+) = 1,4-dihydroxy-2-naphthoyl-CoA + H2O [RHEA:26562]

Pathway: menaquinone biosynthesis (quinol/quinone metabolism) in Halorubrum halodurans.
